# Amino acid metabolism > biosynthesis > shikimate family > tryptophan > anthranilate phosphoribosyltransferase

Organism: Chlamydomonas reinhardtii
Source: MapMan bin assignment (PLAZA 5.0)

Genes assigned to this bin (1):
- CHLRE_10g429150v5 (uncharacterized protein)

Identifier: 4.1.5.3.2
Parent bin: Amino acid metabolism > biosynthesis > shikimate family > tryptophan
